MapMan bin: Lipid metabolism > glycerolipid biosynthesis > phosphatidylethanolamine > extramitochondrial phosphatidylserine decarboxylation pathway > phosphatidylserine decarboxylase
Species: Oryza brachyantha
Database: MapMan bin assignment (PLAZA 5.0)
Identifier: 5.2.4.2.1
Parent bin: Lipid metabolism > glycerolipid biosynthesis > phosphatidylethanolamine > extramitochondrial phosphatidylserine decarboxylation pathway

Genes assigned to this bin (1):
- PSD2
